Folate biosynthesis in Parabacteroides distasonis ATCC 8503

Genome GCF_000012845.1 (Bacteroidota); 8 of 9 orthologous groups present.

- FolE, GTP cyclohydrolase I (COG0302; EC 3.5.4.16): BDI_RS13460 (WP_005860986.1, 196 aa)
  GTP + H2O = 7,8-dihydroneopterin 3'-triphosphate + formate + H(+)
- NIF3, GTP cyclohydrolase II (COG0327; EC 3.5.4.16): BDI_RS07000 (WP_011966435.1, 365 aa)
  GTP + H2O = 7,8-dihydroneopterin 3'-triphosphate + formate + H(+)
- PhoA, Alkaline phosphatase (COG1785; EC 3.1.3.1): BDI_RS04560 (WP_011966244.1, 566 aa), BDI_RS15880 (WP_005860025.1, 382 aa)
  a phosphate monoester + H2O = an alcohol + phosphate
- FolB, Dihydroneopterin aldolase (COG1539; EC 4.1.2.25): BDI_RS00025 (WP_005855090.1, 122 aa)
  7,8-dihydroneopterin = 6-hydroxymethyl-7,8-dihydropterin + glycolaldehyde
- FolK, 7,8-dihydro-6-hydroxymethylpterin-pyrophosphokinase (COG0801; EC 2.7.6.3): BDI_RS12020 (WP_005867096.1, 152 aa), BDI_RS20200 (WP_011966464.1, 136 aa)
  6-hydroxymethyl-7,8-dihydropterin + ATP = (7,8-dihydropterin-6-yl)methyl diphosphate + AMP + H(+)
- FolP, Dihydropteroate synthase (COG0294; EC 2.5.1.15): BDI_RS16820 (WP_009016810.1, 279 aa)
  (7,8-dihydropterin-6-yl)methyl diphosphate + 4-aminobenzoate = 7,8-dihydropteroate + diphosphate
- FolC, Folylpolyglutamate synthase/Dihydrofolate synthase (COG0285; EC 6.3.2.12;EC 6.3.2.17): BDI_RS03760 (WP_011966159.1, 439 aa)
  7,8-dihydropteroate + L-glutamate + ATP = 7,8-dihydrofolate + ADP + phosphate + H(+); (6S)-5,6,7,8-tetrahydrofolyl-(gamma-L-Glu)(n) + L-glutamate + ATP = (6S)-5,6,7,8-tetrahydrofolyl-(gamma-L-Glu)(n+1) + ADP + phosphate + H(+)
- FolA, Dihydrofolate reductase (COG0262; EC 1.5.1.3): BDI_RS18740 (WP_005858889.1, 165 aa)
  (6S)-5,6,7,8-tetrahydrofolate + NADP(+) = 7,8-dihydrofolate + NADPH + H(+)
Not found in this genome: FolE2 (COG1469)
